MapMan bin: Protein biosynthesis > translation elongation > eEF5 poly-P/G elongation factor activity > regulatory eEF5 hypusination
Species: Chenopodium quinoa
Database: MapMan bin assignment (PLAZA 5.0)
Identifier: 17.5.3.2
Parent bin: Protein biosynthesis > translation elongation > eEF5 poly-P/G elongation factor activity
Child terms with annotated genes: Protein biosynthesis > translation elongation > eEF5 poly-P/G elongation factor activity > regulatory eEF5 hypusination > deoxyhypusine synthase (4); Protein biosynthesis > translation elongation > eEF5 poly-P/G elongation factor activity > regulatory eEF5 hypusination > deoxyhypusine hydroxylase (2)

Protein biosynthesis > translation elongation > eEF5 poly-P/G elongation factor activity > regulatory eEF5 hypusination > deoxyhypusine synthase (4):
- LOC110686043 (deoxyhypusine synthase)
- LOC110716609 (deoxyhypusine synthase-like)
- LOC110716797 (deoxyhypusine synthase-like)
- LOC110721127 (deoxyhypusine synthase-like)

Protein biosynthesis > translation elongation > eEF5 poly-P/G elongation factor activity > regulatory eEF5 hypusination > deoxyhypusine hydroxylase (2):
- LOC110734383 (deoxyhypusine hydroxylase-like)
- LOC110733148 (deoxyhypusine hydroxylase-like)
